One subsystem of EMBL GEMs Megasphaera cerevisiae DSM 20462, a genome-scale metabolic model of Megasphaera cerevisiae DSM 20462: 3 reactions and 1 gene.
The model file names no subsystems; reactions are grouped by the subsystem or pathway that their identifiers have in BiGG, VMH, KEGG or MetaCyc, so a group may be only a fragment of its pathway.

1. Mevalonate kinase  gtp, EC 2.7.1.36
   GTP + R Mevalonate => GDP + H+ + R 5 Phosphomevalonate  (cytosol)

2. Phosphomevalonate kinase, EC 2.7.4.2
   ATP + R 5 Phosphomevalonate => ADP + R 5 Diphosphomevalonate  (cytosol)

3. Diphosphomevalonate decarboxylase, EC 4.1.1.33
   ATP + R 5 Diphosphomevalonate => ADP + CO2 + Isopentenyl diphosphate + Phosphate  (cytosol)
   Genes: WP_048515723.1

Subsystem: Sterol Biosynthesis